Protein lipoylation via endogenous pathway in Oecophyllibacter saccharovorans

Class: Protein modification. Proteins placed by automatic annotation (unreviewed entries).

Sub-pathway: protein N(6)-(lipoyl)lysine from octanoyl-[acyl-carrier-protein]
Step 1 of 2: lipoyl(octanoyl) transferase (EC 2.3.1.181). Genes: lipB (E3202_02015, A0A506UQY5)
  octanoyl-[ACP] + L-lysyl-[protein] = N(6)-octanoyl-L-lysyl-[protein] + holo-[ACP] + H(+) [RHEA:17665]
Step 2 of 2: lipoyl synthase (EC 2.8.1.8). Genes: lipA (E3202_00910, A0A506UQK0)
  [[Fe-S] cluster scaffold protein carrying a second [4Fe-4S](2+) cluster] + N(6)-octanoyl-L-lysyl-[protein] + 2 oxidized [2Fe-2S]-[ferredoxin] + 2 S-adenosyl-L-methionine + 4 H(+) = [[Fe-S] cluster scaffold protein] + N(6)-[(R)-dihydrolipoyl]-L-lysyl-[protein] + 4 Fe(3+) + 2 hydrogen sulfide + 2 5'-deoxyadenosine + 2 L-methionine + 2 reduced [2Fe-2S]-[ferredoxin] [RHEA:16585]
